Organism: Asparagus officinalis
Source: MapMan bin assignment (PLAZA 5.0)

Genes assigned to this bin (3):
- evm.TU.AsparagusV1_03.467.V1.1
- evm.TU.AsparagusV1_05.1688.V1.1
- evm.TU.AsparagusV1_07.3340.V1.1

MapMan bin: Amino acid metabolism > biosynthesis > aspartate family > aspartate-derived amino acids > methionine > L-homocysteine S-methyltransferase activities > methyl-tetrahydrofolate-dependent methionine synthase
Identifier: 4.1.2.2.6.2.1
Parent bin: Amino acid metabolism > biosynthesis > aspartate family > aspartate-derived amino acids > methionine > L-homocysteine S-methyltransferase activities
